L-tryptophan biosynthesis in Halomonas salipaludis

Class: Amino-acid biosynthesis. Proteins placed by automatic annotation (unreviewed entries).

Sub-pathway: L-tryptophan from chorismate
Step 1 of 5: anthranilate synthase (EC 4.1.3.27). Genes: trpE (CK498_15795, A0A2A2ERW1)
  chorismate + L-glutamine = anthranilate + pyruvate + L-glutamate + H(+) [RHEA:21732]
Step 2 of 5: anthranilate phosphoribosyltransferase (EC 2.4.2.18). Genes: trpD (CK498_15855, A0A2A2ESP6)
  N-(5-phospho-beta-D-ribosyl)anthranilate + diphosphate = 5-phospho-alpha-D-ribose 1-diphosphate + anthranilate [RHEA:11768]
Step 3 of 5: phosphoribosylanthranilate isomerase (EC 5.3.1.24). Genes: trpF (CK498_21550, A0A2A2EQ90)
  N-(5-phospho-beta-D-ribosyl)anthranilate = 1-(2-carboxyphenylamino)-1-deoxy-D-ribulose 5-phosphate [RHEA:21540]
Step 4 of 5: indole-3-glycerol-phosphate synthase (EC 4.1.1.48). Genes: trpC (CK498_15860, A0A2A2ES74)
  1-(2-carboxyphenylamino)-1-deoxy-D-ribulose 5-phosphate + H(+) = (1S,2R)-1-C-(indol-3-yl)glycerol 3-phosphate + CO2 + H2O [RHEA:23476]
Step 5 of 5: tryptophan synthase (EC 4.2.1.20). Genes: trpB (CK498_21530, A0A2A2ENL7), trpA (CK498_21525, A0A2A2EQP5), trpB (CK498_16670, A0A2A2ESL9), trpA (CK498_16665, A0A2A2ET47)
  (1S,2R)-1-C-(indol-3-yl)glycerol 3-phosphate + L-serine = D-glyceraldehyde 3-phosphate + L-tryptophan + H2O [RHEA:10532]
